Pantothenate and CoA biosynthesis - Anopheles stephensi (Asian malaria mosquito)
KEGG pathway aste00770
Organism: Anopheles stephensi (Asian malaria mosquito) (Eukaryotes > Animals > Insects > Diptera)
Genes are placed on KEGG's reference pathway by orthology. The organism may not use every step.
Class: Metabolism > Metabolism of cofactors and vitamins

[Coenzyme A biosynthesis, pantothenate => CoA (module M00120, complete in this genome)]
Step 1: Pantothenate => D-4'-Phosphopantothenate. ATP + Pantothenate <=> ADP + D-4'-Phosphopantothenate (R03018, EC 2.7.1.33). Catalysed by type II pantothenate kinase: fbl (118505939), 118511192, 118515256, 118517337.
Step 2: D-4'-Phosphopantothenate => (R)-4'-Phosphopantothenoyl-L-cysteine. ATP + D-4'-Phosphopantothenate + L-Cysteine <=> AMP + Diphosphate + (R)-4'-Phosphopantothenoyl-L-cysteine (R04230, EC 6.3.2.51). Catalysed by phosphopantothenate---cysteine ligase (ATP): 118504678, 118517182.
Step 3: (R)-4'-Phosphopantothenoyl-L-cysteine => Pantetheine 4'-phosphate. (R)-4'-Phosphopantothenoyl-L-cysteine <=> Pantetheine 4'-phosphate + CO2 (R03269, EC 4.1.1.36). Catalysed by phosphopantothenoylcysteine decarboxylase: Ppcdc (118503865).
Step 4: Pantetheine 4'-phosphate <=> Dephospho-CoA. ATP + Pantetheine 4'-phosphate <=> Diphosphate + Dephospho-CoA (R03035, EC 2.7.7.3). Catalysed by phosphopantetheine adenylyltransferase / dephospho-CoA kinase: Ppat-Dpck (118511564).
Step 5: Dephospho-CoA => CoA. ATP + Dephospho-CoA <=> ADP + CoA (R00130, EC 2.7.1.24). Catalysed by phosphopantetheine adenylyltransferase / dephospho-CoA kinase: Ppat-Dpck.

[Pyrimidine degradation, uracil => beta-alanine, thymine => 3-aminoisobutanoate (module M00046, complete in this genome)]
Step 1: Uracil <=> 5,6-Dihydrouracil. 5,6-Dihydrouracil + NADP+ <=> Uracil + NADPH + H+ (R00978, EC 1.3.1.2). Catalysed by dihydropyrimidine dehydrogenase (NADP+): su(r) (118503252).
Step 2: 5,6-Dihydrouracil => 3-Ureidopropionate. 5,6-Dihydrouracil + H2O <=> 3-Ureidopropionate (R02269, EC 3.5.2.2). Catalysed by dihydropyrimidinase: CRMP (118508529).
Step 3: 3-Ureidopropionate => beta-Alanine. 3-Ureidopropionate + H2O <=> beta-Alanine + CO2 + Ammonia (R00905, EC 3.5.1.6). Catalysed by beta-ureidopropionase: 118511021.
Step 4: New starting compound: Thymine => (R)-5,6-Dihydrothymine. (R)-5,6-Dihydrothymine + NADP+ <=> Thymine + NADPH + H+ (R01415, EC 1.3.1.2). Catalysed by dihydropyrimidine dehydrogenase (NADP+): su(r).
Step 5: (R)-5,6-Dihydrothymine => (R)-3-Ureidoisobutyrate. (R)-5,6-Dihydrothymine + H2O <=> (R)-3-Ureidoisobutyrate (R03055, EC 3.5.2.2). Catalysed by dihydropyrimidinase: CRMP.
Step 6: (R)-3-Ureidoisobutyrate => (R)-3-Amino-2-methylpropanoate. (R)-3-Ureidoisobutyrate + H2O <=> (R)-3-Amino-2-methylpropanoate + CO2 + Ammonia (R04666, EC 3.5.1.6). Catalysed by beta-ureidopropionase: 118511021.

[Further reactions]
  L-Valine <=> 3-Methyl-2-oxobutanoic acid. L-Valine + 2-Oxoglutarate <=> 3-Methyl-2-oxobutanoic acid + L-Glutamate (R01214, EC 2.6.1.42). Catalysed by branched-chain amino acid aminotransferase: Bcat (118516532).
  L-Aspartate => beta-Alanine. L-Aspartate <=> beta-Alanine + CO2 (R00489, EC 4.1.1.11). Catalysed by sulfinoalanine decarboxylase / aspartate 1-decarboxylase: 118508361, black (118513504).
  3-Aminopropanal => beta-Alanine. 3-Aminopropanal + NAD+ + H2O <=> beta-Alanine + NADH + H+ (R00904, EC 1.2.1.3). Catalysed by aldehyde dehydrogenase (NAD+): 118504718, Aldh (118507569), 118512037.
  CoA + Apo-[acyl-carrier protein] => Acyl-carrier protein + Adenosine 3',5'-bisphosphate. CoA + Apo-[acyl-carrier protein] <=> Adenosine 3',5'-bisphosphate + Acyl-carrier protein (R01625, EC 2.7.8.-). Catalysed by 4'-phosphopantetheinyl transferase: 118512153.
  Pantetheine => Pantetheine 4'-phosphate. ATP + Pantetheine <=> ADP + Pantetheine 4'-phosphate (R02971, EC 2.7.1.33). Catalysed by type II pantothenate kinase: fbl, 118511192, 118515256, 118517337.
  N-((R)-Pantothenoyl)-L-cysteine => (R)-4'-Phosphopantothenoyl-L-cysteine. ATP + N-((R)-Pantothenoyl)-L-cysteine <=> ADP + (R)-4'-Phosphopantothenoyl-L-cysteine (R04391, EC 2.7.1.33). Catalysed by type II pantothenate kinase: fbl, 118511192, 118515256, 118517337.

[Modules complete in this genome]
  Pyrimidine degradation, uracil => beta-alanine, thymine => 3-aminoisobutanoate (M00046)
  Coenzyme A biosynthesis, pantothenate => CoA (M00120)
